One subsystem of EMBL GEMs Planktothrix paucivesiculata PCC 9631, a genome-scale metabolic model of Planktothrix paucivesiculata PCC 9631: 3 reactions and 3 genes.
The model file names no subsystems; reactions are grouped by the subsystem or pathway that their identifiers have in BiGG, VMH, KEGG or MetaCyc, so a group may be only a fragment of its pathway.

1. CMP deaminase, EC 3.5.4.12
   CMP + H+ + H2O => Ammonium + UMP  (cytosol)
   Genes: WP_083621036.1

2. CTP synthase  NH3, EC 6.3.4.2
   ATP + Ammonium + UTP => ADP + CTP + 2 H+ + Phosphate  (cytosol)
   Genes: WP_083618530.1

3. 5-Methylcytosine aminohydrolase, EC 3.5.4.1
   H+ + H2O + 5-Methylcytosine <=> Ammonium + Thymine  (cytosol)
   Genes: WP_083624160.1

Genes: WP_083621036.1, WP_083618530.1, WP_083624160.1

Subsystem: Nucleotide Metabolism